evm_27.TU.AmTr_v1.0_scaffold00007.391 targets
Amborella trichopoda, PlantRegMap

Method: promoter scan with the factor's binding motif, no further support

Genes with the motif in their promoter (691):
evm_27.TU.AmTr_v1.0_scaffold00001.156, evm_27.TU.AmTr_v1.0_scaffold00001.188, evm_27.TU.AmTr_v1.0_scaffold00001.243, evm_27.TU.AmTr_v1.0_scaffold00001.244, evm_27.TU.AmTr_v1.0_scaffold00001.245, evm_27.TU.AmTr_v1.0_scaffold00001.285, evm_27.TU.AmTr_v1.0_scaffold00001.289, evm_27.TU.AmTr_v1.0_scaffold00001.330, evm_27.TU.AmTr_v1.0_scaffold00001.392, evm_27.TU.AmTr_v1.0_scaffold00001.467, evm_27.TU.AmTr_v1.0_scaffold00001.475, evm_27.TU.AmTr_v1.0_scaffold00002.14, evm_27.TU.AmTr_v1.0_scaffold00002.177, evm_27.TU.AmTr_v1.0_scaffold00002.220, evm_27.TU.AmTr_v1.0_scaffold00002.342, evm_27.TU.AmTr_v1.0_scaffold00002.391, evm_27.TU.AmTr_v1.0_scaffold00002.409, evm_27.TU.AmTr_v1.0_scaffold00002.530, evm_27.TU.AmTr_v1.0_scaffold00002.560, evm_27.TU.AmTr_v1.0_scaffold00002.561, evm_27.TU.AmTr_v1.0_scaffold00002.590, evm_27.TU.AmTr_v1.0_scaffold00002.603, evm_27.TU.AmTr_v1.0_scaffold00003.107, evm_27.TU.AmTr_v1.0_scaffold00003.132, evm_27.TU.AmTr_v1.0_scaffold00003.175,
evm_27.TU.AmTr_v1.0_scaffold00003.227, evm_27.TU.AmTr_v1.0_scaffold00003.241, evm_27.TU.AmTr_v1.0_scaffold00003.247, evm_27.TU.AmTr_v1.0_scaffold00003.260, evm_27.TU.AmTr_v1.0_scaffold00003.268, evm_27.TU.AmTr_v1.0_scaffold00003.320, evm_27.TU.AmTr_v1.0_scaffold00003.335, evm_27.TU.AmTr_v1.0_scaffold00003.40, evm_27.TU.AmTr_v1.0_scaffold00003.458, evm_27.TU.AmTr_v1.0_scaffold00003.95, evm_27.TU.AmTr_v1.0_scaffold00004.166, evm_27.TU.AmTr_v1.0_scaffold00004.278, evm_27.TU.AmTr_v1.0_scaffold00004.284, evm_27.TU.AmTr_v1.0_scaffold00005.14, evm_27.TU.AmTr_v1.0_scaffold00005.154, evm_27.TU.AmTr_v1.0_scaffold00005.230, evm_27.TU.AmTr_v1.0_scaffold00005.234, evm_27.TU.AmTr_v1.0_scaffold00005.56, evm_27.TU.AmTr_v1.0_scaffold00006.177, evm_27.TU.AmTr_v1.0_scaffold00006.236, evm_27.TU.AmTr_v1.0_scaffold00006.40, evm_27.TU.AmTr_v1.0_scaffold00006.50, evm_27.TU.AmTr_v1.0_scaffold00006.53, evm_27.TU.AmTr_v1.0_scaffold00006.62, evm_27.TU.AmTr_v1.0_scaffold00006.63,
evm_27.TU.AmTr_v1.0_scaffold00006.71, evm_27.TU.AmTr_v1.0_scaffold00007.122, evm_27.TU.AmTr_v1.0_scaffold00007.182, evm_27.TU.AmTr_v1.0_scaffold00007.188, evm_27.TU.AmTr_v1.0_scaffold00007.193, evm_27.TU.AmTr_v1.0_scaffold00007.2, evm_27.TU.AmTr_v1.0_scaffold00007.215, evm_27.TU.AmTr_v1.0_scaffold00007.246, evm_27.TU.AmTr_v1.0_scaffold00007.247, evm_27.TU.AmTr_v1.0_scaffold00007.389, evm_27.TU.AmTr_v1.0_scaffold00007.392, evm_27.TU.AmTr_v1.0_scaffold00007.42, evm_27.TU.AmTr_v1.0_scaffold00007.98, evm_27.TU.AmTr_v1.0_scaffold00008.109, evm_27.TU.AmTr_v1.0_scaffold00008.115, evm_27.TU.AmTr_v1.0_scaffold00008.12, evm_27.TU.AmTr_v1.0_scaffold00008.141, evm_27.TU.AmTr_v1.0_scaffold00008.148, evm_27.TU.AmTr_v1.0_scaffold00008.198, evm_27.TU.AmTr_v1.0_scaffold00008.218, evm_27.TU.AmTr_v1.0_scaffold00008.235, evm_27.TU.AmTr_v1.0_scaffold00008.42, evm_27.TU.AmTr_v1.0_scaffold00008.75, evm_27.TU.AmTr_v1.0_scaffold00009.133, evm_27.TU.AmTr_v1.0_scaffold00009.199,
evm_27.TU.AmTr_v1.0_scaffold00009.219, evm_27.TU.AmTr_v1.0_scaffold00009.227, evm_27.TU.AmTr_v1.0_scaffold00009.276, evm_27.TU.AmTr_v1.0_scaffold00009.288, evm_27.TU.AmTr_v1.0_scaffold00009.332, evm_27.TU.AmTr_v1.0_scaffold00009.373, evm_27.TU.AmTr_v1.0_scaffold00009.376, evm_27.TU.AmTr_v1.0_scaffold00009.402, evm_27.TU.AmTr_v1.0_scaffold00009.76, evm_27.TU.AmTr_v1.0_scaffold00009.86, evm_27.TU.AmTr_v1.0_scaffold00010.107, evm_27.TU.AmTr_v1.0_scaffold00010.118, evm_27.TU.AmTr_v1.0_scaffold00010.119, evm_27.TU.AmTr_v1.0_scaffold00010.162, evm_27.TU.AmTr_v1.0_scaffold00010.19, evm_27.TU.AmTr_v1.0_scaffold00010.20, evm_27.TU.AmTr_v1.0_scaffold00010.282, evm_27.TU.AmTr_v1.0_scaffold00010.292, evm_27.TU.AmTr_v1.0_scaffold00010.297, evm_27.TU.AmTr_v1.0_scaffold00010.303, evm_27.TU.AmTr_v1.0_scaffold00010.309, evm_27.TU.AmTr_v1.0_scaffold00010.377, evm_27.TU.AmTr_v1.0_scaffold00010.400, evm_27.TU.AmTr_v1.0_scaffold00010.448, evm_27.TU.AmTr_v1.0_scaffold00010.481,
evm_27.TU.AmTr_v1.0_scaffold00010.490, evm_27.TU.AmTr_v1.0_scaffold00010.540, evm_27.TU.AmTr_v1.0_scaffold00010.544, evm_27.TU.AmTr_v1.0_scaffold00010.61, evm_27.TU.AmTr_v1.0_scaffold00010.65, evm_27.TU.AmTr_v1.0_scaffold00010.73, evm_27.TU.AmTr_v1.0_scaffold00010.79, evm_27.TU.AmTr_v1.0_scaffold00010.89, evm_27.TU.AmTr_v1.0_scaffold00010.98, evm_27.TU.AmTr_v1.0_scaffold00011.128, evm_27.TU.AmTr_v1.0_scaffold00011.177, evm_27.TU.AmTr_v1.0_scaffold00011.187, evm_27.TU.AmTr_v1.0_scaffold00011.204, evm_27.TU.AmTr_v1.0_scaffold00011.220, evm_27.TU.AmTr_v1.0_scaffold00011.229, evm_27.TU.AmTr_v1.0_scaffold00011.231, evm_27.TU.AmTr_v1.0_scaffold00012.106, evm_27.TU.AmTr_v1.0_scaffold00012.127, evm_27.TU.AmTr_v1.0_scaffold00012.157, evm_27.TU.AmTr_v1.0_scaffold00012.180, evm_27.TU.AmTr_v1.0_scaffold00012.188, evm_27.TU.AmTr_v1.0_scaffold00012.193, evm_27.TU.AmTr_v1.0_scaffold00012.210, evm_27.TU.AmTr_v1.0_scaffold00012.252, evm_27.TU.AmTr_v1.0_scaffold00012.253,
evm_27.TU.AmTr_v1.0_scaffold00012.275, evm_27.TU.AmTr_v1.0_scaffold00012.276, evm_27.TU.AmTr_v1.0_scaffold00012.280, evm_27.TU.AmTr_v1.0_scaffold00012.34, evm_27.TU.AmTr_v1.0_scaffold00012.41, evm_27.TU.AmTr_v1.0_scaffold00013.10, evm_27.TU.AmTr_v1.0_scaffold00013.11, evm_27.TU.AmTr_v1.0_scaffold00013.125, evm_27.TU.AmTr_v1.0_scaffold00013.161, evm_27.TU.AmTr_v1.0_scaffold00013.193, evm_27.TU.AmTr_v1.0_scaffold00013.247, evm_27.TU.AmTr_v1.0_scaffold00013.26, evm_27.TU.AmTr_v1.0_scaffold00013.262, evm_27.TU.AmTr_v1.0_scaffold00013.264, evm_27.TU.AmTr_v1.0_scaffold00013.72, evm_27.TU.AmTr_v1.0_scaffold00015.108, evm_27.TU.AmTr_v1.0_scaffold00015.23, evm_27.TU.AmTr_v1.0_scaffold00015.63, evm_27.TU.AmTr_v1.0_scaffold00016.114, evm_27.TU.AmTr_v1.0_scaffold00016.164, evm_27.TU.AmTr_v1.0_scaffold00016.200, evm_27.TU.AmTr_v1.0_scaffold00016.221, evm_27.TU.AmTr_v1.0_scaffold00016.318, evm_27.TU.AmTr_v1.0_scaffold00016.378, evm_27.TU.AmTr_v1.0_scaffold00016.55,
evm_27.TU.AmTr_v1.0_scaffold00016.93, evm_27.TU.AmTr_v1.0_scaffold00017.153, evm_27.TU.AmTr_v1.0_scaffold00017.183, evm_27.TU.AmTr_v1.0_scaffold00017.217, evm_27.TU.AmTr_v1.0_scaffold00017.218, evm_27.TU.AmTr_v1.0_scaffold00017.235, evm_27.TU.AmTr_v1.0_scaffold00017.272, evm_27.TU.AmTr_v1.0_scaffold00017.292, evm_27.TU.AmTr_v1.0_scaffold00017.3, evm_27.TU.AmTr_v1.0_scaffold00017.59, evm_27.TU.AmTr_v1.0_scaffold00018.14, evm_27.TU.AmTr_v1.0_scaffold00018.154, evm_27.TU.AmTr_v1.0_scaffold00018.158, evm_27.TU.AmTr_v1.0_scaffold00018.62, evm_27.TU.AmTr_v1.0_scaffold00018.96, evm_27.TU.AmTr_v1.0_scaffold00019.152, evm_27.TU.AmTr_v1.0_scaffold00019.173, evm_27.TU.AmTr_v1.0_scaffold00019.200, evm_27.TU.AmTr_v1.0_scaffold00019.21, evm_27.TU.AmTr_v1.0_scaffold00019.221, evm_27.TU.AmTr_v1.0_scaffold00019.223, evm_27.TU.AmTr_v1.0_scaffold00019.244, evm_27.TU.AmTr_v1.0_scaffold00019.263, evm_27.TU.AmTr_v1.0_scaffold00019.265, evm_27.TU.AmTr_v1.0_scaffold00019.274,
evm_27.TU.AmTr_v1.0_scaffold00019.277, evm_27.TU.AmTr_v1.0_scaffold00019.28, evm_27.TU.AmTr_v1.0_scaffold00019.290, evm_27.TU.AmTr_v1.0_scaffold00019.351, evm_27.TU.AmTr_v1.0_scaffold00019.438, evm_27.TU.AmTr_v1.0_scaffold00020.116, evm_27.TU.AmTr_v1.0_scaffold00020.5, evm_27.TU.AmTr_v1.0_scaffold00021.106, evm_27.TU.AmTr_v1.0_scaffold00021.167, evm_27.TU.AmTr_v1.0_scaffold00021.206, evm_27.TU.AmTr_v1.0_scaffold00021.240, evm_27.TU.AmTr_v1.0_scaffold00021.257, evm_27.TU.AmTr_v1.0_scaffold00021.38, evm_27.TU.AmTr_v1.0_scaffold00021.65, evm_27.TU.AmTr_v1.0_scaffold00021.80, evm_27.TU.AmTr_v1.0_scaffold00022.125, evm_27.TU.AmTr_v1.0_scaffold00022.133, evm_27.TU.AmTr_v1.0_scaffold00022.237, evm_27.TU.AmTr_v1.0_scaffold00022.242, evm_27.TU.AmTr_v1.0_scaffold00022.25, evm_27.TU.AmTr_v1.0_scaffold00022.267, evm_27.TU.AmTr_v1.0_scaffold00022.269, evm_27.TU.AmTr_v1.0_scaffold00022.315, evm_27.TU.AmTr_v1.0_scaffold00022.320, evm_27.TU.AmTr_v1.0_scaffold00022.340,
evm_27.TU.AmTr_v1.0_scaffold00022.346, evm_27.TU.AmTr_v1.0_scaffold00022.354, evm_27.TU.AmTr_v1.0_scaffold00022.366, evm_27.TU.AmTr_v1.0_scaffold00022.384, evm_27.TU.AmTr_v1.0_scaffold00022.39, evm_27.TU.AmTr_v1.0_scaffold00022.390, evm_27.TU.AmTr_v1.0_scaffold00022.392, evm_27.TU.AmTr_v1.0_scaffold00022.60, evm_27.TU.AmTr_v1.0_scaffold00022.71, evm_27.TU.AmTr_v1.0_scaffold00023.223, evm_27.TU.AmTr_v1.0_scaffold00023.55, evm_27.TU.AmTr_v1.0_scaffold00023.61, evm_27.TU.AmTr_v1.0_scaffold00023.78, evm_27.TU.AmTr_v1.0_scaffold00024.147, evm_27.TU.AmTr_v1.0_scaffold00024.15, evm_27.TU.AmTr_v1.0_scaffold00024.213, evm_27.TU.AmTr_v1.0_scaffold00024.262, evm_27.TU.AmTr_v1.0_scaffold00024.287, evm_27.TU.AmTr_v1.0_scaffold00024.301, evm_27.TU.AmTr_v1.0_scaffold00024.91, evm_27.TU.AmTr_v1.0_scaffold00025.122, evm_27.TU.AmTr_v1.0_scaffold00025.167, evm_27.TU.AmTr_v1.0_scaffold00025.179, evm_27.TU.AmTr_v1.0_scaffold00025.18, evm_27.TU.AmTr_v1.0_scaffold00025.211,
evm_27.TU.AmTr_v1.0_scaffold00025.246, evm_27.TU.AmTr_v1.0_scaffold00025.272, evm_27.TU.AmTr_v1.0_scaffold00025.312, evm_27.TU.AmTr_v1.0_scaffold00025.335, evm_27.TU.AmTr_v1.0_scaffold00025.38, evm_27.TU.AmTr_v1.0_scaffold00025.396, evm_27.TU.AmTr_v1.0_scaffold00025.5, evm_27.TU.AmTr_v1.0_scaffold00025.6, evm_27.TU.AmTr_v1.0_scaffold00025.77, evm_27.TU.AmTr_v1.0_scaffold00026.137, evm_27.TU.AmTr_v1.0_scaffold00026.56, evm_27.TU.AmTr_v1.0_scaffold00026.84, evm_27.TU.AmTr_v1.0_scaffold00027.135, evm_27.TU.AmTr_v1.0_scaffold00027.46, evm_27.TU.AmTr_v1.0_scaffold00027.7, evm_27.TU.AmTr_v1.0_scaffold00028.108, evm_27.TU.AmTr_v1.0_scaffold00028.112, evm_27.TU.AmTr_v1.0_scaffold00028.113, evm_27.TU.AmTr_v1.0_scaffold00028.121, evm_27.TU.AmTr_v1.0_scaffold00028.16, evm_27.TU.AmTr_v1.0_scaffold00028.68, evm_27.TU.AmTr_v1.0_scaffold00029.103, evm_27.TU.AmTr_v1.0_scaffold00029.173, evm_27.TU.AmTr_v1.0_scaffold00029.217, evm_27.TU.AmTr_v1.0_scaffold00029.244,
evm_27.TU.AmTr_v1.0_scaffold00029.259, evm_27.TU.AmTr_v1.0_scaffold00029.28, evm_27.TU.AmTr_v1.0_scaffold00029.295, evm_27.TU.AmTr_v1.0_scaffold00029.325, evm_27.TU.AmTr_v1.0_scaffold00029.38, evm_27.TU.AmTr_v1.0_scaffold00029.433, evm_27.TU.AmTr_v1.0_scaffold00029.82, evm_27.TU.AmTr_v1.0_scaffold00030.173, evm_27.TU.AmTr_v1.0_scaffold00030.192, evm_27.TU.AmTr_v1.0_scaffold00030.211, evm_27.TU.AmTr_v1.0_scaffold00030.4, evm_27.TU.AmTr_v1.0_scaffold00030.97, evm_27.TU.AmTr_v1.0_scaffold00031.25, evm_27.TU.AmTr_v1.0_scaffold00031.29, evm_27.TU.AmTr_v1.0_scaffold00031.40, evm_27.TU.AmTr_v1.0_scaffold00031.5, evm_27.TU.AmTr_v1.0_scaffold00032.121, evm_27.TU.AmTr_v1.0_scaffold00032.132, evm_27.TU.AmTr_v1.0_scaffold00032.143, evm_27.TU.AmTr_v1.0_scaffold00032.157, evm_27.TU.AmTr_v1.0_scaffold00032.164, evm_27.TU.AmTr_v1.0_scaffold00032.174, evm_27.TU.AmTr_v1.0_scaffold00032.258, evm_27.TU.AmTr_v1.0_scaffold00032.37, evm_27.TU.AmTr_v1.0_scaffold00033.11,
evm_27.TU.AmTr_v1.0_scaffold00033.130, evm_27.TU.AmTr_v1.0_scaffold00033.138, evm_27.TU.AmTr_v1.0_scaffold00033.173, evm_27.TU.AmTr_v1.0_scaffold00033.269, evm_27.TU.AmTr_v1.0_scaffold00033.27, evm_27.TU.AmTr_v1.0_scaffold00034.11, evm_27.TU.AmTr_v1.0_scaffold00034.3, evm_27.TU.AmTr_v1.0_scaffold00034.63, evm_27.TU.AmTr_v1.0_scaffold00035.11, evm_27.TU.AmTr_v1.0_scaffold00036.126, evm_27.TU.AmTr_v1.0_scaffold00036.83, evm_27.TU.AmTr_v1.0_scaffold00037.128, evm_27.TU.AmTr_v1.0_scaffold00037.156, evm_27.TU.AmTr_v1.0_scaffold00037.50, evm_27.TU.AmTr_v1.0_scaffold00037.85, evm_27.TU.AmTr_v1.0_scaffold00038.101, evm_27.TU.AmTr_v1.0_scaffold00038.103, evm_27.TU.AmTr_v1.0_scaffold00038.112, evm_27.TU.AmTr_v1.0_scaffold00038.137, evm_27.TU.AmTr_v1.0_scaffold00038.236, evm_27.TU.AmTr_v1.0_scaffold00039.109, evm_27.TU.AmTr_v1.0_scaffold00039.128, evm_27.TU.AmTr_v1.0_scaffold00039.151, evm_27.TU.AmTr_v1.0_scaffold00040.10, evm_27.TU.AmTr_v1.0_scaffold00040.155,
evm_27.TU.AmTr_v1.0_scaffold00040.223, evm_27.TU.AmTr_v1.0_scaffold00040.61, evm_27.TU.AmTr_v1.0_scaffold00040.9, evm_27.TU.AmTr_v1.0_scaffold00041.1, evm_27.TU.AmTr_v1.0_scaffold00041.122, evm_27.TU.AmTr_v1.0_scaffold00041.123, evm_27.TU.AmTr_v1.0_scaffold00041.171, evm_27.TU.AmTr_v1.0_scaffold00041.210, evm_27.TU.AmTr_v1.0_scaffold00041.225, evm_27.TU.AmTr_v1.0_scaffold00041.235, evm_27.TU.AmTr_v1.0_scaffold00041.34, evm_27.TU.AmTr_v1.0_scaffold00042.13, evm_27.TU.AmTr_v1.0_scaffold00043.14, evm_27.TU.AmTr_v1.0_scaffold00043.16, evm_27.TU.AmTr_v1.0_scaffold00043.25, evm_27.TU.AmTr_v1.0_scaffold00043.38, evm_27.TU.AmTr_v1.0_scaffold00043.71, evm_27.TU.AmTr_v1.0_scaffold00043.86, evm_27.TU.AmTr_v1.0_scaffold00043.89, evm_27.TU.AmTr_v1.0_scaffold00043.91, evm_27.TU.AmTr_v1.0_scaffold00044.15, evm_27.TU.AmTr_v1.0_scaffold00044.162, evm_27.TU.AmTr_v1.0_scaffold00044.203, evm_27.TU.AmTr_v1.0_scaffold00044.234, evm_27.TU.AmTr_v1.0_scaffold00044.249,
evm_27.TU.AmTr_v1.0_scaffold00044.7, evm_27.TU.AmTr_v1.0_scaffold00044.70, evm_27.TU.AmTr_v1.0_scaffold00044.75, evm_27.TU.AmTr_v1.0_scaffold00044.83, evm_27.TU.AmTr_v1.0_scaffold00045.16, evm_27.TU.AmTr_v1.0_scaffold00045.162, evm_27.TU.AmTr_v1.0_scaffold00045.168, evm_27.TU.AmTr_v1.0_scaffold00045.2, evm_27.TU.AmTr_v1.0_scaffold00045.20, evm_27.TU.AmTr_v1.0_scaffold00045.232, evm_27.TU.AmTr_v1.0_scaffold00045.235, evm_27.TU.AmTr_v1.0_scaffold00045.239, evm_27.TU.AmTr_v1.0_scaffold00045.242, evm_27.TU.AmTr_v1.0_scaffold00045.325, evm_27.TU.AmTr_v1.0_scaffold00045.333, evm_27.TU.AmTr_v1.0_scaffold00045.60, evm_27.TU.AmTr_v1.0_scaffold00045.77, evm_27.TU.AmTr_v1.0_scaffold00046.127, evm_27.TU.AmTr_v1.0_scaffold00046.169, evm_27.TU.AmTr_v1.0_scaffold00046.38, evm_27.TU.AmTr_v1.0_scaffold00046.75, evm_27.TU.AmTr_v1.0_scaffold00046.77, evm_27.TU.AmTr_v1.0_scaffold00047.126, evm_27.TU.AmTr_v1.0_scaffold00047.131, evm_27.TU.AmTr_v1.0_scaffold00047.140,
evm_27.TU.AmTr_v1.0_scaffold00047.157, evm_27.TU.AmTr_v1.0_scaffold00047.8, evm_27.TU.AmTr_v1.0_scaffold00048.11, evm_27.TU.AmTr_v1.0_scaffold00048.14, evm_27.TU.AmTr_v1.0_scaffold00048.182, evm_27.TU.AmTr_v1.0_scaffold00048.191, evm_27.TU.AmTr_v1.0_scaffold00048.199, evm_27.TU.AmTr_v1.0_scaffold00048.212, evm_27.TU.AmTr_v1.0_scaffold00048.35, evm_27.TU.AmTr_v1.0_scaffold00048.44, evm_27.TU.AmTr_v1.0_scaffold00049.28, evm_27.TU.AmTr_v1.0_scaffold00049.34, evm_27.TU.AmTr_v1.0_scaffold00049.44, evm_27.TU.AmTr_v1.0_scaffold00049.74, evm_27.TU.AmTr_v1.0_scaffold00050.27, evm_27.TU.AmTr_v1.0_scaffold00050.28, evm_27.TU.AmTr_v1.0_scaffold00051.51, evm_27.TU.AmTr_v1.0_scaffold00051.55, evm_27.TU.AmTr_v1.0_scaffold00051.66, evm_27.TU.AmTr_v1.0_scaffold00052.10, evm_27.TU.AmTr_v1.0_scaffold00052.107, evm_27.TU.AmTr_v1.0_scaffold00052.40, evm_27.TU.AmTr_v1.0_scaffold00052.50, evm_27.TU.AmTr_v1.0_scaffold00052.67, evm_27.TU.AmTr_v1.0_scaffold00052.71,
evm_27.TU.AmTr_v1.0_scaffold00053.32, evm_27.TU.AmTr_v1.0_scaffold00053.40, evm_27.TU.AmTr_v1.0_scaffold00053.5, evm_27.TU.AmTr_v1.0_scaffold00053.67, evm_27.TU.AmTr_v1.0_scaffold00053.79, evm_27.TU.AmTr_v1.0_scaffold00053.9, evm_27.TU.AmTr_v1.0_scaffold00054.39, evm_27.TU.AmTr_v1.0_scaffold00054.74, evm_27.TU.AmTr_v1.0_scaffold00055.118, evm_27.TU.AmTr_v1.0_scaffold00056.106, evm_27.TU.AmTr_v1.0_scaffold00056.111, evm_27.TU.AmTr_v1.0_scaffold00056.135, evm_27.TU.AmTr_v1.0_scaffold00056.149, evm_27.TU.AmTr_v1.0_scaffold00056.178, evm_27.TU.AmTr_v1.0_scaffold00056.198, evm_27.TU.AmTr_v1.0_scaffold00056.211, evm_27.TU.AmTr_v1.0_scaffold00056.231, evm_27.TU.AmTr_v1.0_scaffold00056.56, evm_27.TU.AmTr_v1.0_scaffold00056.95, evm_27.TU.AmTr_v1.0_scaffold00057.143, evm_27.TU.AmTr_v1.0_scaffold00057.292, evm_27.TU.AmTr_v1.0_scaffold00057.68, evm_27.TU.AmTr_v1.0_scaffold00057.82, evm_27.TU.AmTr_v1.0_scaffold00058.110, evm_27.TU.AmTr_v1.0_scaffold00058.116,
evm_27.TU.AmTr_v1.0_scaffold00058.123, evm_27.TU.AmTr_v1.0_scaffold00058.136, evm_27.TU.AmTr_v1.0_scaffold00058.241, evm_27.TU.AmTr_v1.0_scaffold00058.29, evm_27.TU.AmTr_v1.0_scaffold00058.82, evm_27.TU.AmTr_v1.0_scaffold00058.88, evm_27.TU.AmTr_v1.0_scaffold00058.98, evm_27.TU.AmTr_v1.0_scaffold00058.99, evm_27.TU.AmTr_v1.0_scaffold00059.182, evm_27.TU.AmTr_v1.0_scaffold00059.183, evm_27.TU.AmTr_v1.0_scaffold00059.186, evm_27.TU.AmTr_v1.0_scaffold00059.208, evm_27.TU.AmTr_v1.0_scaffold00059.50, evm_27.TU.AmTr_v1.0_scaffold00059.72, evm_27.TU.AmTr_v1.0_scaffold00059.95, evm_27.TU.AmTr_v1.0_scaffold00060.153, evm_27.TU.AmTr_v1.0_scaffold00060.16, evm_27.TU.AmTr_v1.0_scaffold00060.61, evm_27.TU.AmTr_v1.0_scaffold00060.72, evm_27.TU.AmTr_v1.0_scaffold00060.93, evm_27.TU.AmTr_v1.0_scaffold00061.109, evm_27.TU.AmTr_v1.0_scaffold00061.165, evm_27.TU.AmTr_v1.0_scaffold00061.174, evm_27.TU.AmTr_v1.0_scaffold00061.21, evm_27.TU.AmTr_v1.0_scaffold00061.262,
evm_27.TU.AmTr_v1.0_scaffold00061.35, evm_27.TU.AmTr_v1.0_scaffold00061.8, evm_27.TU.AmTr_v1.0_scaffold00062.2, evm_27.TU.AmTr_v1.0_scaffold00062.210, evm_27.TU.AmTr_v1.0_scaffold00062.33, evm_27.TU.AmTr_v1.0_scaffold00062.37, evm_27.TU.AmTr_v1.0_scaffold00062.69, evm_27.TU.AmTr_v1.0_scaffold00062.9, evm_27.TU.AmTr_v1.0_scaffold00063.33, evm_27.TU.AmTr_v1.0_scaffold00063.41, evm_27.TU.AmTr_v1.0_scaffold00063.73, evm_27.TU.AmTr_v1.0_scaffold00063.79, evm_27.TU.AmTr_v1.0_scaffold00065.101, evm_27.TU.AmTr_v1.0_scaffold00065.144, evm_27.TU.AmTr_v1.0_scaffold00065.175, evm_27.TU.AmTr_v1.0_scaffold00065.197, evm_27.TU.AmTr_v1.0_scaffold00065.200, evm_27.TU.AmTr_v1.0_scaffold00065.59, evm_27.TU.AmTr_v1.0_scaffold00065.64, evm_27.TU.AmTr_v1.0_scaffold00065.65, evm_27.TU.AmTr_v1.0_scaffold00065.85, evm_27.TU.AmTr_v1.0_scaffold00066.10, evm_27.TU.AmTr_v1.0_scaffold00066.105, evm_27.TU.AmTr_v1.0_scaffold00066.110, evm_27.TU.AmTr_v1.0_scaffold00066.113,
evm_27.TU.AmTr_v1.0_scaffold00066.153, evm_27.TU.AmTr_v1.0_scaffold00066.189, evm_27.TU.AmTr_v1.0_scaffold00067.183, evm_27.TU.AmTr_v1.0_scaffold00067.197, evm_27.TU.AmTr_v1.0_scaffold00068.173, evm_27.TU.AmTr_v1.0_scaffold00068.175, evm_27.TU.AmTr_v1.0_scaffold00068.177, evm_27.TU.AmTr_v1.0_scaffold00068.183, evm_27.TU.AmTr_v1.0_scaffold00068.56, evm_27.TU.AmTr_v1.0_scaffold00068.58, evm_27.TU.AmTr_v1.0_scaffold00069.10, evm_27.TU.AmTr_v1.0_scaffold00069.166, evm_27.TU.AmTr_v1.0_scaffold00069.206, evm_27.TU.AmTr_v1.0_scaffold00069.85, evm_27.TU.AmTr_v1.0_scaffold00070.135, evm_27.TU.AmTr_v1.0_scaffold00070.138, evm_27.TU.AmTr_v1.0_scaffold00070.7, evm_27.TU.AmTr_v1.0_scaffold00071.145, evm_27.TU.AmTr_v1.0_scaffold00071.32, evm_27.TU.AmTr_v1.0_scaffold00071.47, evm_27.TU.AmTr_v1.0_scaffold00071.69, evm_27.TU.AmTr_v1.0_scaffold00071.91, evm_27.TU.AmTr_v1.0_scaffold00072.109, evm_27.TU.AmTr_v1.0_scaffold00072.25, evm_27.TU.AmTr_v1.0_scaffold00072.90,
evm_27.TU.AmTr_v1.0_scaffold00073.21, evm_27.TU.AmTr_v1.0_scaffold00073.28, evm_27.TU.AmTr_v1.0_scaffold00073.36, evm_27.TU.AmTr_v1.0_scaffold00074.24, evm_27.TU.AmTr_v1.0_scaffold00074.44, evm_27.TU.AmTr_v1.0_scaffold00075.66, evm_27.TU.AmTr_v1.0_scaffold00076.19, evm_27.TU.AmTr_v1.0_scaffold00077.118, evm_27.TU.AmTr_v1.0_scaffold00077.214, evm_27.TU.AmTr_v1.0_scaffold00077.218, evm_27.TU.AmTr_v1.0_scaffold00077.223, evm_27.TU.AmTr_v1.0_scaffold00077.3, evm_27.TU.AmTr_v1.0_scaffold00077.33, evm_27.TU.AmTr_v1.0_scaffold00078.181, evm_27.TU.AmTr_v1.0_scaffold00078.205, evm_27.TU.AmTr_v1.0_scaffold00078.58, evm_27.TU.AmTr_v1.0_scaffold00078.79, evm_27.TU.AmTr_v1.0_scaffold00079.57, evm_27.TU.AmTr_v1.0_scaffold00079.71, evm_27.TU.AmTr_v1.0_scaffold00080.95, evm_27.TU.AmTr_v1.0_scaffold00081.20, evm_27.TU.AmTr_v1.0_scaffold00081.21, evm_27.TU.AmTr_v1.0_scaffold00081.48, evm_27.TU.AmTr_v1.0_scaffold00082.6, evm_27.TU.AmTr_v1.0_scaffold00082.8,
evm_27.TU.AmTr_v1.0_scaffold00083.40, evm_27.TU.AmTr_v1.0_scaffold00084.14, evm_27.TU.AmTr_v1.0_scaffold00085.25, evm_27.TU.AmTr_v1.0_scaffold00085.61, evm_27.TU.AmTr_v1.0_scaffold00086.68, evm_27.TU.AmTr_v1.0_scaffold00086.70, evm_27.TU.AmTr_v1.0_scaffold00087.39, evm_27.TU.AmTr_v1.0_scaffold00088.10, evm_27.TU.AmTr_v1.0_scaffold00088.143, evm_27.TU.AmTr_v1.0_scaffold00088.145, evm_27.TU.AmTr_v1.0_scaffold00088.153, evm_27.TU.AmTr_v1.0_scaffold00088.35, evm_27.TU.AmTr_v1.0_scaffold00088.56, evm_27.TU.AmTr_v1.0_scaffold00088.66, evm_27.TU.AmTr_v1.0_scaffold00088.99, evm_27.TU.AmTr_v1.0_scaffold00089.19, evm_27.TU.AmTr_v1.0_scaffold00089.6, evm_27.TU.AmTr_v1.0_scaffold00090.13, evm_27.TU.AmTr_v1.0_scaffold00090.90, evm_27.TU.AmTr_v1.0_scaffold00090.97, evm_27.TU.AmTr_v1.0_scaffold00092.66, evm_27.TU.AmTr_v1.0_scaffold00092.81, evm_27.TU.AmTr_v1.0_scaffold00093.37, evm_27.TU.AmTr_v1.0_scaffold00095.146, evm_27.TU.AmTr_v1.0_scaffold00095.156,
evm_27.TU.AmTr_v1.0_scaffold00095.48, evm_27.TU.AmTr_v1.0_scaffold00096.11, evm_27.TU.AmTr_v1.0_scaffold00096.46, evm_27.TU.AmTr_v1.0_scaffold00097.26, evm_27.TU.AmTr_v1.0_scaffold00097.56, evm_27.TU.AmTr_v1.0_scaffold00098.37, evm_27.TU.AmTr_v1.0_scaffold00099.128, evm_27.TU.AmTr_v1.0_scaffold00099.132, evm_27.TU.AmTr_v1.0_scaffold00099.145, evm_27.TU.AmTr_v1.0_scaffold00099.150, evm_27.TU.AmTr_v1.0_scaffold00099.19, evm_27.TU.AmTr_v1.0_scaffold00099.23, evm_27.TU.AmTr_v1.0_scaffold00099.40, evm_27.TU.AmTr_v1.0_scaffold00099.71, evm_27.TU.AmTr_v1.0_scaffold00099.82, evm_27.TU.AmTr_v1.0_scaffold00101.55, evm_27.TU.AmTr_v1.0_scaffold00101.97, evm_27.TU.AmTr_v1.0_scaffold00103.108, evm_27.TU.AmTr_v1.0_scaffold00103.38, evm_27.TU.AmTr_v1.0_scaffold00103.45, evm_27.TU.AmTr_v1.0_scaffold00103.54, evm_27.TU.AmTr_v1.0_scaffold00103.89, evm_27.TU.AmTr_v1.0_scaffold00104.15, evm_27.TU.AmTr_v1.0_scaffold00104.2, evm_27.TU.AmTr_v1.0_scaffold00104.41,
evm_27.TU.AmTr_v1.0_scaffold00105.65, evm_27.TU.AmTr_v1.0_scaffold00106.125, evm_27.TU.AmTr_v1.0_scaffold00106.36, evm_27.TU.AmTr_v1.0_scaffold00106.56, evm_27.TU.AmTr_v1.0_scaffold00106.76, evm_27.TU.AmTr_v1.0_scaffold00109.131, evm_27.TU.AmTr_v1.0_scaffold00109.139, evm_27.TU.AmTr_v1.0_scaffold00109.47, evm_27.TU.AmTr_v1.0_scaffold00110.108, evm_27.TU.AmTr_v1.0_scaffold00110.117, evm_27.TU.AmTr_v1.0_scaffold00110.121, evm_27.TU.AmTr_v1.0_scaffold00110.124, evm_27.TU.AmTr_v1.0_scaffold00110.79, evm_27.TU.AmTr_v1.0_scaffold00110.81, evm_27.TU.AmTr_v1.0_scaffold00111.74, evm_27.TU.AmTr_v1.0_scaffold00112.12, evm_27.TU.AmTr_v1.0_scaffold00112.33, evm_27.TU.AmTr_v1.0_scaffold00113.6, evm_27.TU.AmTr_v1.0_scaffold00113.9, evm_27.TU.AmTr_v1.0_scaffold00114.63, evm_27.TU.AmTr_v1.0_scaffold00115.2, evm_27.TU.AmTr_v1.0_scaffold00117.60, evm_27.TU.AmTr_v1.0_scaffold00117.61, evm_27.TU.AmTr_v1.0_scaffold00119.24, evm_27.TU.AmTr_v1.0_scaffold00120.60,
evm_27.TU.AmTr_v1.0_scaffold00120.9, evm_27.TU.AmTr_v1.0_scaffold00121.43, evm_27.TU.AmTr_v1.0_scaffold00122.72, evm_27.TU.AmTr_v1.0_scaffold00123.2, evm_27.TU.AmTr_v1.0_scaffold00125.31, evm_27.TU.AmTr_v1.0_scaffold00126.50, evm_27.TU.AmTr_v1.0_scaffold00128.18, evm_27.TU.AmTr_v1.0_scaffold00128.24, evm_27.TU.AmTr_v1.0_scaffold00129.10, evm_27.TU.AmTr_v1.0_scaffold00129.101, evm_27.TU.AmTr_v1.0_scaffold00129.17, evm_27.TU.AmTr_v1.0_scaffold00129.30, evm_27.TU.AmTr_v1.0_scaffold00129.68, evm_27.TU.AmTr_v1.0_scaffold00130.51, evm_27.TU.AmTr_v1.0_scaffold00131.56, evm_27.TU.AmTr_v1.0_scaffold00131.87, evm_27.TU.AmTr_v1.0_scaffold00132.5, evm_27.TU.AmTr_v1.0_scaffold00133.16, evm_27.TU.AmTr_v1.0_scaffold00133.32, evm_27.TU.AmTr_v1.0_scaffold00133.36, evm_27.TU.AmTr_v1.0_scaffold00133.48, evm_27.TU.AmTr_v1.0_scaffold00136.21, evm_27.TU.AmTr_v1.0_scaffold00136.27, evm_27.TU.AmTr_v1.0_scaffold00137.53, evm_27.TU.AmTr_v1.0_scaffold00138.10,
evm_27.TU.AmTr_v1.0_scaffold00138.19, evm_27.TU.AmTr_v1.0_scaffold00140.16, evm_27.TU.AmTr_v1.0_scaffold00140.34, evm_27.TU.AmTr_v1.0_scaffold00140.41, evm_27.TU.AmTr_v1.0_scaffold00140.8, evm_27.TU.AmTr_v1.0_scaffold00141.30, evm_27.TU.AmTr_v1.0_scaffold00141.35, evm_27.TU.AmTr_v1.0_scaffold00142.65, evm_27.TU.AmTr_v1.0_scaffold00144.12, evm_27.TU.AmTr_v1.0_scaffold00145.39, evm_27.TU.AmTr_v1.0_scaffold00146.15, evm_27.TU.AmTr_v1.0_scaffold00146.51, evm_27.TU.AmTr_v1.0_scaffold00147.30, evm_27.TU.AmTr_v1.0_scaffold00148.27, evm_27.TU.AmTr_v1.0_scaffold00148.46, evm_27.TU.AmTr_v1.0_scaffold00148.56, evm_27.TU.AmTr_v1.0_scaffold00149.14, evm_27.TU.AmTr_v1.0_scaffold00149.40, evm_27.TU.AmTr_v1.0_scaffold00151.25, evm_27.TU.AmTr_v1.0_scaffold00153.2, evm_27.TU.AmTr_v1.0_scaffold00153.22, evm_27.TU.AmTr_v1.0_scaffold00154.3, evm_27.TU.AmTr_v1.0_scaffold00155.32, evm_27.TU.AmTr_v1.0_scaffold00155.41, evm_27.TU.AmTr_v1.0_scaffold00155.43,
evm_27.TU.AmTr_v1.0_scaffold00156.31, evm_27.TU.AmTr_v1.0_scaffold00156.35, evm_27.TU.AmTr_v1.0_scaffold00157.24, evm_27.TU.AmTr_v1.0_scaffold00157.29, evm_27.TU.AmTr_v1.0_scaffold00157.37, evm_27.TU.AmTr_v1.0_scaffold00157.50, evm_27.TU.AmTr_v1.0_scaffold00158.10, evm_27.TU.AmTr_v1.0_scaffold00159.11, evm_27.TU.AmTr_v1.0_scaffold00160.20, evm_27.TU.AmTr_v1.0_scaffold00163.30, evm_27.TU.AmTr_v1.0_scaffold00163.31, evm_27.TU.AmTr_v1.0_scaffold00163.9, evm_27.TU.AmTr_v1.0_scaffold00164.15, evm_27.TU.AmTr_v1.0_scaffold00164.2, evm_27.TU.AmTr_v1.0_scaffold00165.8, evm_27.TU.AmTr_v1.0_scaffold00166.40, evm_27.TU.AmTr_v1.0_scaffold00167.25, evm_27.TU.AmTr_v1.0_scaffold00168.10, evm_27.TU.AmTr_v1.0_scaffold00168.14, evm_27.TU.AmTr_v1.0_scaffold00169.34, evm_27.TU.AmTr_v1.0_scaffold00169.37, evm_27.TU.AmTr_v1.0_scaffold00170.23, evm_27.TU.AmTr_v1.0_scaffold00171.7, evm_27.TU.AmTr_v1.0_scaffold00172.6, evm_27.TU.AmTr_v1.0_scaffold00174.19,
evm_27.TU.AmTr_v1.0_scaffold00175.15, evm_27.TU.AmTr_v1.0_scaffold00175.38, evm_27.TU.AmTr_v1.0_scaffold00176.32, evm_27.TU.AmTr_v1.0_scaffold00182.12, evm_27.TU.AmTr_v1.0_scaffold00182.18, evm_27.TU.AmTr_v1.0_scaffold00183.24, evm_27.TU.AmTr_v1.0_scaffold00185.13, evm_27.TU.AmTr_v1.0_scaffold00192.2, evm_27.TU.AmTr_v1.0_scaffold00199.15, evm_27.TU.AmTr_v1.0_scaffold00199.9, evm_27.TU.AmTr_v1.0_scaffold00202.5, evm_27.TU.AmTr_v1.0_scaffold00207.4, evm_27.TU.AmTr_v1.0_scaffold00235.4, evm_27.TU.AmTr_v1.0_scaffold00268.4, evm_27.TU.AmTr_v1.0_scaffold00294.2, evm_27.TU.AmTr_v1.0_scaffold00311.2, evm_27.TU.AmTr_v1.0_scaffold00325.4, evm_27.TU.AmTr_v1.0_scaffold00353.1, evm_27.TU.AmTr_v1.0_scaffold00449.1, evm_27.TU.AmTr_v1.0_scaffold00479.1, evm_27.TU.AmTr_v1.0_scaffold00479.2, evm_27.TU.AmTr_v1.0_scaffold00490.1, evm_27.TU.AmTr_v1.0_scaffold00509.1, evm_27.TU.AmTr_v1.0_scaffold00584.1, evm_27.TU.AmTr_v1.0_scaffold00612.1,
evm_27.TU.AmTr_v1.0_scaffold00738.3, evm_27.TU.AmTr_v1.0_scaffold01143.2, evm_27.TU.AmTr_v1.0_scaffold01184.1, evm_27.TU.AmTr_v1.0_scaffold01592.1, evm_27.TU.AmTr_v1.0_scaffold01901.1, evm_27.TU.AmTr_v1.0_scaffold02092.1, evm_27.TU.AmTr_v1.0_scaffold02291.1, evm_27.TU.AmTr_v1.0_scaffold02394.1, evm_27.TU.AmTr_v1.0_scaffold03062.1, evm_27.TU.AmTr_v1.0_scaffold03314.1, evm_27.TU.AmTr_v1.0_scaffold03588.1, evm_27.TU.AmTr_v1.0_scaffold03713.1, evm_27.TU.AmTr_v1.0_scaffold04488.1, evm_27.TU.AmTr_v1.0_scaffold05117.1, evm_27.TU.AmTr_v1.0_scaffold05413.1, evm_27.TU.AmTr_v1.0_scaffold05431.1
